UMP biosynthesis via de novo pathway in Mariniradius saccharolyticus AK6

Class: Pyrimidine metabolism. Proteins placed by automatic annotation (unreviewed entries).

Sub-pathway: (S)-dihydroorotate from bicarbonate
Step 1 of 3: carbamoyl-phosphate synthase (glutamine-hydrolyzing) (EC 6.3.5.5); glutaminase (EC 3.5.1.2). Genes: carA (C943_00482, M7X6Z0)
  hydrogencarbonate + L-glutamine + 2 ATP + H2O = carbamoyl phosphate + L-glutamate + 2 ADP + phosphate + 2 H(+) [RHEA:18633]
  L-glutamine + H2O = L-glutamate + NH4(+) [RHEA:15889]
Step 2 of 3: aspartate carbamoyltransferase (EC 2.1.3.2). Genes: pyrB (C943_04087, M7XHF3)
  carbamoyl phosphate + L-aspartate = N-carbamoyl-L-aspartate + phosphate + H(+) [RHEA:20013]

Sub-pathway: orotate from (S)-dihydroorotate (quinone route)
Step 1 of 1: dihydroorotate dehydrogenase (quinone) (EC 1.3.5.2). Genes: pyrD (C943_01782, M7XB45)
  (S)-dihydroorotate + a quinone = orotate + a quinol [RHEA:30187]

Sub-pathway: UMP from orotate
Step 1 of 2: orotate phosphoribosyltransferase (EC 2.4.2.10). Genes: pyrE (C943_04380, M7XYD9)
  orotidine 5'-phosphate + diphosphate = orotate + 5-phospho-alpha-D-ribose 1-diphosphate [RHEA:10380]
Step 2 of 2: orotidine-5'-phosphate decarboxylase (EC 4.1.1.23). Genes: pyrF (C943_01786, M7XTM4)
  orotidine 5'-phosphate + H(+) = UMP + CO2 [RHEA:11596]
